Organism: Beta vulgaris
Source: MapMan bin assignment (PLAZA 5.0)

Genes assigned to this bin (1):
- EL10Ac9g22306

MapMan bin: RNA biosynthesis > DNA-dependent RNA polymerase (Pol) complexes > Pol I-V shared regulatory components > subunit 3
Identifier: 15.1.6.1
Parent bin: RNA biosynthesis > DNA-dependent RNA polymerase (Pol) complexes > Pol I-V shared regulatory components
